Organism: Aeromicrobium fastidiosum. Proteins placed by automatic annotation (unreviewed entries).

Member: glutathione gamma-glutamate hydrolase (EC 3.4.19.13); gamma-glutamyltransferase (EC 2.3.2.2). Genes: ggt (ESP62_007425, A0A641AM59)
  glutathione + H2O = L-cysteinylglycine + L-glutamate [RHEA:28807]
  an S-substituted glutathione + H2O = an S-substituted L-cysteinylglycine + L-glutamate [RHEA:59468]
  an N-terminal (5-L-glutamyl)-[peptide] + an alpha-amino acid = 5-L-glutamyl amino acid + an N-terminal L-alpha-aminoacyl-[peptide] [RHEA:23904]

Pathway: glutathione metabolism (sulfur metabolism) in Aeromicrobium fastidiosum.
